Glycolysis / Gluconeogenesis in Chryseobacterium zeae DSM 27623
Subsystem of EMBL GEMs Chryseobacterium zeae DSM 27623, a genome-scale metabolic model of Chryseobacterium zeae DSM 27623. It holds 21 reactions and 24 genes.
The model file names no subsystems; reactions are grouped by the subsystem or pathway that their identifiers have in BiGG, VMH, KEGG or MetaCyc, so a group may be only a fragment of its pathway.

reaction | equation | compartment | EC | gene rule | PMID
Alcohol dehydrogenase (ethanol, NADP) | Ethanol + NADP+ ⇌ Acetaldehyde + H+ + NADPH | cytosol | 1.1.1.1, 1.1.1.184, 1.1.1.2 | WP_074235182.1 or WP_074236626.1 | -
Enolase | D-Glycerate 2-phosphate ⇌ H2O + Phosphoenolpyruvate | cytosol | 4.2.1.11 | WP_074236509.1 | -
Pyruvate kinase | ADP + H+ + Phosphoenolpyruvate → ATP + Pyruvate | cytosol | 2.7.1.40 | WP_074233000.1 | -
Pyruvate dehydrogenase | CoA + NAD+ + Pyruvate → Acetyl-CoA + CO2 + NADH | cytosol | 2.3.1.12 | WP_074233266.1 and WP_074233788.1 and WP_074233789.1 and WP_074236641.1 | -
Glucose-1-phosphatase | D-Glucose 1-phosphate + H2O → D-Glucose + Phosphate | periplasm | 3.1.3.10 | WP_074233618.1 | -
Glycine-cleavage complex | NAD+ + Dihydrolipolprotein → H+ + NADH + Lipoylprotein | cytosol | 1.8.1.4 | WP_074233266.1 | -
Phosphoglycerate mutase | D-Glycerate 2-phosphate ⇌ 3-Phospho-D-glycerate | cytosol | 5.4.2.12 | WP_074233293.1 or WP_074233560.1 | -
Phosphoglycerate kinase | 3-Phospho-D-glycerate + ATP ⇌ 3-Phospho-D-glyceroyl phosphate + ADP | cytosol | 2.7.2.3 | WP_074235949.1 | -
Glyceraldehyde-3-phosphate dehydrogenase | Glyceraldehyde 3-phosphate + NAD+ + Phosphate ⇌ 3-Phospho-D-glyceroyl phosphate + H+ + NADH | cytosol | 1.2.1.59 | WP_072998891.1 | -
Fructose-bisphosphate aldolase | D-Fructose 1,6-bisphosphate ⇌ Dihydroxyacetone phosphate + Glyceraldehyde 3-phosphate | cytosol | 4.1.2.13 | WP_074235871.1 | -
Triose-phosphate isomerase | Dihydroxyacetone phosphate ⇌ Glyceraldehyde 3-phosphate | cytosol | 5.3.1.1 | WP_074234009.1 or WP_074235949.1 | -
Fructose-bisphosphatase | D-Fructose 1,6-bisphosphate + H2O → D-Fructose 6-phosphate + Phosphate | cytosol | 3.1.3.11 | WP_074235461.1 | -
Phosphofructokinase | ATP + D-Fructose 6-phosphate → ADP + D-Fructose 1,6-bisphosphate + H+ | cytosol | 2.7.1.11 | WP_074233360.1 | -
Glucose-6-phosphate isomerase | D-Glucose 6-phosphate ⇌ D-Fructose 6-phosphate | cytosol | 5.3.1.9 | WP_074235989.1 | -
Glucose-6-phosphate phosphatase | D-Glucose 6-phosphate + H2O → D-Glucose + Phosphate | cytosol | 3.1.3.9 | WP_074235324.1 | -
Hexokinase (D-glucose:ATP) | ATP + D-Glucose → ADP + D-Glucose 6-phosphate + H+ | cytosol | 2.7.1.2 | WP_074236056.1 | -
1,4-alpha-glucan branching enzyme (glycogen -> bglycogen) | Glycogen → Branching glycogen | cytosol | 2.4.1.18 | WP_074233616.1 | -
Glycogen debranching enzyme (bglycogen -> glycogen) | Branching glycogen → Glycogen | cytosol | 2.4.1.18 | - | -
Glycogen phosphorylase | Glycogen + Phosphate → D-Glucose 1-phosphate | cytosol | - | WP_074233616.1 or WP_074236533.1 | -
Glucose-1-phosphate adenylyltransferase | ATP + D-Glucose 1-phosphate + H+ → ADPglucose + Diphosphate | cytosol | 2.7.7.27 | WP_074233618.1 | -
Glycogen synthase (ADPGlc) | ADPglucose → ADP + Glycogen + H+ | cytosol | 2.4.1.21 | WP_074233617.1 or WP_074236880.1 | -